Pathway: Purine metabolism - Pyruvatibacter mobilis
KEGG pathway pmob00230
Organism: Pyruvatibacter mobilis (Prokaryotes > Bacteria > Alphaproteobacteria > Pyruvatibacter)
Genes are placed on KEGG's reference pathway by orthology. The organism may not use every step.
Class: Metabolism > Nucleotide metabolism

De novo purine biosynthesis, PRPP + glutamine => IMP (module M00048, complete in this genome)
(1) 5-Phospho-alpha-D-ribose 1-diphosphate + L-Glutamine => 5-Phosphoribosylamine. 5-Phosphoribosylamine + Diphosphate + L-Glutamate <=> L-Glutamine + 5-Phospho-alpha-D-ribose 1-diphosphate + H2O (R01072, EC 2.4.2.14). Catalysed by amidophosphoribosyltransferase: HG718_08340.
(2) 5-Phosphoribosylamine => 5'-Phosphoribosylglycinamide. ATP + 5-Phosphoribosylamine + Glycine <=> ADP + Orthophosphate + 5'-Phosphoribosylglycinamide (R04144, EC 6.3.4.13). Catalysed by phosphoribosylamine---glycine ligase: purD (HG718_10375).
(3) 5'-Phosphoribosylglycinamide => 5'-Phosphoribosyl-N-formylglycinamide. 10-Formyltetrahydrofolate + 5'-Phosphoribosylglycinamide <=> Tetrahydrofolate + 5'-Phosphoribosyl-N-formylglycinamide (R04325, EC 2.1.2.2). Catalysed by phosphoribosylglycinamide formyltransferase 1: HG718_08175. Alternatively: Formate + ATP + 5'-Phosphoribosylglycinamide <=> ADP + Orthophosphate + 5'-Phosphoribosyl-N-formylglycinamide (R06974, EC 6.3.1.21). Catalysed by phosphoribosylglycinamide formyltransferase 2: purT (HG718_03485).
(4) 5'-Phosphoribosyl-N-formylglycinamide => 2-(Formamido)-N1-(5'-phosphoribosyl)acetamidine. ATP + 5'-Phosphoribosyl-N-formylglycinamide + L-Glutamine + H2O <=> ADP + Orthophosphate + 2-(Formamido)-N1-(5'-phosphoribosyl)acetamidine + L-Glutamate (R04463, EC 6.3.5.3). Catalysed by phosphoribosylformylglycinamidine synthase subunit PurS: purS (HG718_04170); phosphoribosylformylglycinamidine synthase subunit PurQ / glutaminase: purQ (HG718_04165); phosphoribosylformylglycinamidine synthase subunit PurL: purL (HG718_04160).
(5) 2-(Formamido)-N1-(5'-phosphoribosyl)acetamidine => Aminoimidazole ribotide. ATP + 2-(Formamido)-N1-(5'-phosphoribosyl)acetamidine <=> ADP + Orthophosphate + Aminoimidazole ribotide (R04208, EC 6.3.3.1). Catalysed by phosphoribosylformylglycinamidine cyclo-ligase: HG718_08170.
(6) Aminoimidazole ribotide => 5-Carboxyamino-1-(5-phospho-D-ribosyl)imidazole. ATP + Aminoimidazole ribotide + HCO3- <=> ADP + Orthophosphate + 5-Carboxyamino-1-(5-phospho-D-ribosyl)imidazole (R07404, EC 6.3.4.18). Catalysed by 5-(carboxyamino)imidazole ribonucleotide synthase: HG718_01830.
(7) 5-Carboxyamino-1-(5-phospho-D-ribosyl)imidazole <=> 1-(5-Phospho-D-ribosyl)-5-amino-4-imidazolecarboxylate (R07405, EC 5.4.99.18). Catalysed by 5-(carboxyamino)imidazole ribonucleotide mutase: purE (HG718_01835).
(8) 1-(5-Phospho-D-ribosyl)-5-amino-4-imidazolecarboxylate <=> 1-(5'-Phosphoribosyl)-5-amino-4-(N-succinocarboxamide)-imidazole. ATP + 1-(5-Phospho-D-ribosyl)-5-amino-4-imidazolecarboxylate + L-Aspartate <=> ADP + Orthophosphate + 1-(5'-Phosphoribosyl)-5-amino-4-(N-succinocarboxamide)-imidazole (R04591, EC 6.3.2.6). Catalysed by phosphoribosylaminoimidazole-succinocarboxamide synthase: HG718_04175.
(9) 1-(5'-Phosphoribosyl)-5-amino-4-(N-succinocarboxamide)-imidazole <=> 1-(5'-Phosphoribosyl)-5-amino-4-imidazolecarboxamide. 1-(5'-Phosphoribosyl)-5-amino-4-(N-succinocarboxamide)-imidazole <=> Fumarate + 1-(5'-Phosphoribosyl)-5-amino-4-imidazolecarboxamide (R04559, EC 4.3.2.2). Catalysed by adenylosuccinate lyase: HG718_04220.
(10) 1-(5'-Phosphoribosyl)-5-amino-4-imidazolecarboxamide => 1-(5'-Phosphoribosyl)-5-formamido-4-imidazolecarboxamide. 10-Formyltetrahydrofolate + 1-(5'-Phosphoribosyl)-5-amino-4-imidazolecarboxamide <=> Tetrahydrofolate + 1-(5'-Phosphoribosyl)-5-formamido-4-imidazolecarboxamide (R04560, EC 2.1.2.3). Catalysed by phosphoribosylaminoimidazolecarboxamide formyltransferase / IMP cyclohydrolase: purH (HG718_14005).
(11) 1-(5'-Phosphoribosyl)-5-formamido-4-imidazolecarboxamide <=> IMP. IMP + H2O <=> 1-(5'-Phosphoribosyl)-5-formamido-4-imidazolecarboxamide (R01127, EC 3.5.4.10). Catalysed by phosphoribosylaminoimidazolecarboxamide formyltransferase / IMP cyclohydrolase: purH.

Guanine ribonucleotide biosynthesis, IMP => GDP,GTP (module M00050, complete in this genome)
(1) IMP => Xanthosine 5'-phosphate. IMP + NAD+ + H2O <=> Xanthosine 5'-phosphate + NADH + H+ (R01130, EC 1.1.1.205). Catalysed by IMP dehydrogenase: guaB (HG718_08430).
(2) Xanthosine 5'-phosphate => GMP. ATP + Xanthosine 5'-phosphate + Ammonia <=> AMP + Diphosphate + GMP (R01230, EC 6.3.5.2). Catalysed by GMP synthase (glutamine-hydrolysing): guaA (HG718_08420). Alternatively: ATP + Xanthosine 5'-phosphate + L-Glutamine + H2O <=> AMP + Diphosphate + GMP + L-Glutamate (R01231, EC 6.3.5.2). Catalysed by GMP synthase (glutamine-hydrolysing): guaA.
(3) GMP <=> GDP. ATP + GMP <=> ADP + GDP (R00332, EC 2.7.4.8). Catalysed by guanylate kinase: gmk (HG718_08245).
(4) GDP <=> GTP. ATP + GDP <=> ADP + GTP (R00330, EC 2.7.4.6). Catalysed by nucleoside-diphosphate kinase: ndk (HG718_08185).

Adenine ribonucleotide biosynthesis, IMP => ADP,ATP (module M00049, complete in this genome)
(1) IMP => N6-(1,2-Dicarboxyethyl)-AMP. GTP + IMP + L-Aspartate <=> GDP + Orthophosphate + N6-(1,2-Dicarboxyethyl)-AMP (R01135, EC 6.3.4.4). Catalysed by adenylosuccinate synthase: HG718_02130.
(2) N6-(1,2-Dicarboxyethyl)-AMP => AMP. N6-(1,2-Dicarboxyethyl)-AMP <=> Fumarate + AMP (R01083, EC 4.3.2.2). Catalysed by adenylosuccinate lyase: HG718_04220.
(3) AMP <=> ADP. ATP + AMP <=> 2 ADP (R00127, EC 2.7.4.3). Catalysed by adenylate kinase: HG718_05175.
(4) ADP <=> ATP. ATP + NDP <=> ADP + Nucleoside triphosphate (R00331, EC 2.7.4.6). Catalysed by nucleoside-diphosphate kinase: ndk.

Deoxyribonucleotide biosynthesis, ADP/GDP/CDP/UDP => dATP/dGTP/dCTP/dUTP (module M00053, complete in this genome)
(1) ADP => dADP. dADP + Thioredoxin disulfide + H2O <=> Thioredoxin + ADP (R02017, EC 1.17.4.1). Catalysed by ribonucleoside-diphosphate reductase alpha chain: HG718_08125, HG718_11065; ribonucleoside-diphosphate reductase beta chain: HG718_11060.
(2) dADP <=> dATP. ATP + dADP <=> ADP + dATP (R01137, EC 2.7.4.6). Catalysed by nucleoside-diphosphate kinase: ndk.
(3) New starting compound: GDP => dGDP. dGDP + Thioredoxin disulfide + H2O <=> GDP + Thioredoxin (R02019, EC 1.17.4.1). Catalysed by ribonucleoside-diphosphate reductase alpha chain: HG718_08125, HG718_11065; ribonucleoside-diphosphate reductase beta chain: HG718_11060.
(4) dGDP <=> dGTP. ATP + dGDP <=> ADP + dGTP (R01857, EC 2.7.4.6). Catalysed by nucleoside-diphosphate kinase: ndk.
(5) New starting compound: CDP => dCDP. dCDP + Thioredoxin disulfide + H2O <=> Thioredoxin + CDP (R02024, EC 1.17.4.1). Catalysed by ribonucleoside-diphosphate reductase alpha chain: HG718_08125, HG718_11065; ribonucleoside-diphosphate reductase beta chain: HG718_11060.
(6) dCDP => dCTP. ATP + dCDP <=> ADP + dCTP (R02326, EC 2.7.4.6). Catalysed by nucleoside-diphosphate kinase: ndk.
(7) New starting compound: UDP => dUDP. dUDP + Thioredoxin disulfide + H2O <=> Thioredoxin + UDP (R02018, EC 1.17.4.1). Catalysed by ribonucleoside-diphosphate reductase alpha chain: HG718_08125, HG718_11065; ribonucleoside-diphosphate reductase beta chain: HG718_11060.
(8) dUDP => dUTP. ATP + dUDP <=> ADP + dUTP (R02331, EC 2.7.4.6). Catalysed by nucleoside-diphosphate kinase: ndk.

Adenine ribonucleotide degradation, AMP => Urate (module M00958, partly present)
(1) AMP => IMP. Reaction R00181. No gene is listed for this step.
(2) IMP => Inosine. IMP + H2O <=> Inosine + Orthophosphate (R01126, EC 3.1.3.5). Catalysed by 5'/3'-nucleotidase: surE (HG718_06525).
(3) From the substrate of step 1: AMP => Adenosine. AMP + H2O <=> Adenosine + Orthophosphate (R00183, EC 3.1.3.5). Catalysed by 5'/3'-nucleotidase: surE.
(4) Adenosine => Inosine. Adenosine + H2O <=> Inosine + Ammonia (R01560, EC 3.5.4.4). Catalysed by purine-nucleoside/S-methyl-5'-thioadenosine phosphorylase / adenosine deaminase: pgeF (HG718_02745).
(5) Inosine <=> Hypoxanthine. Inosine + Orthophosphate <=> Hypoxanthine + alpha-D-Ribose 1-phosphate (R01863, EC 2.4.2.1). Catalysed by purine-nucleoside/S-methyl-5'-thioadenosine phosphorylase / adenosine deaminase: pgeF.
(6) Hypoxanthine => Xanthine. Reaction R01768 or R01769. No gene is listed for this step.
(7) Xanthine => Urate. Reaction R02103 or R02107. No gene is listed for this step.

Guanine ribonucleotide degradation, GMP => Urate (module M00959, partly present)
(1) GMP => Guanosine. GMP + H2O <=> Guanosine + Orthophosphate (R01227, EC 3.1.3.5). Catalysed by 5'/3'-nucleotidase: surE.
(2) Guanosine <=> Guanine. Guanosine + Orthophosphate <=> Guanine + alpha-D-Ribose 1-phosphate (R02147, EC 2.4.2.1). Catalysed by purine-nucleoside/S-methyl-5'-thioadenosine phosphorylase / adenosine deaminase: pgeF.
(3) Guanine => Xanthine. Reaction R01676. No gene is listed for this step.
(4) Xanthine => Urate. Reaction R02103 or R02107. No gene is listed for this step.

Further reactions
* D-Ribose 5-phosphate => 5-Phospho-alpha-D-ribose 1-diphosphate. ATP + D-Ribose 5-phosphate <=> AMP + 5-Phospho-alpha-D-ribose 1-diphosphate (R01049, EC 2.7.6.1). Catalysed by ribose-phosphate pyrophosphokinase: HG718_02735.
* 1-(5'-Phosphoribosyl)-5-amino-4-imidazolecarboxamide <=> 5-Amino-4-imidazolecarboxyamide. 1-(5'-Phosphoribosyl)-5-amino-4-imidazolecarboxamide + Diphosphate <=> 5-Amino-4-imidazolecarboxyamide + 5-Phospho-alpha-D-ribose 1-diphosphate (R04378, EC 2.4.2.7). Catalysed by adenine phosphoribosyltransferase: HG718_02685.
* dAMP <=> dADP. ATP + dAMP <=> ADP + dADP (R01547, EC 2.7.4.3). Catalysed by adenylate kinase: HG718_05175.
* dAMP <=> Deoxyadenosine. dAMP + H2O <=> Deoxyadenosine + Orthophosphate (R02088, EC 3.1.3.5, 3.1.3.89). Catalysed by 5'/3'-nucleotidase: surE; 5'-nucleotidase: HG718_09920.
* AMP <=> Adenine. AMP + Diphosphate <=> Adenine + 5-Phospho-alpha-D-ribose 1-diphosphate (R00190, EC 2.4.2.7). Catalysed by adenine phosphoribosyltransferase: HG718_02685.
* Adenosine <=> Adenine. Adenosine + Orthophosphate <=> Adenine + alpha-D-Ribose 1-phosphate (R01561, EC 2.4.2.1). Catalysed by purine-nucleoside/S-methyl-5'-thioadenosine phosphorylase / adenosine deaminase: pgeF.
* Xanthosine 5'-phosphate => Xanthosine. Xanthosine 5'-phosphate + H2O <=> Xanthosine + Orthophosphate (R02719, EC 3.1.3.5). Catalysed by 5'/3'-nucleotidase: surE.
* ATP => AMP. ATP + H2O <=> AMP + Diphosphate (R00087, EC 3.6.1.9). Catalysed by nucleoside triphosphate diphosphatase: mazG (HG718_07235).
* ATP => 3',5'-Cyclic AMP. ATP <=> 3',5'-Cyclic AMP + Diphosphate (R00089, EC 4.6.1.1). Catalysed by adenylate cyclase: HG718_03715.
* dGTP => dGMP. dGTP + H2O <=> dGMP + Diphosphate (R01855, EC 3.6.1.-). Catalysed by XTP/dITP diphosphohydrolase: rdgB (HG718_13330).
* dGMP <=> Deoxyguanosine. dGMP + H2O <=> Deoxyguanosine + Orthophosphate (R01968, EC 3.1.3.5, 3.1.3.89). Catalysed by 5'/3'-nucleotidase: surE; 5'-nucleotidase: HG718_09920.
* dGMP <=> dGDP. ATP + dGMP <=> ADP + dGDP (R02090, EC 2.7.4.8). Catalysed by guanylate kinase: gmk.
* N6-Succino-2-amino-2'-deoxyadenylate => dZMP. N6-Succino-2-amino-2'-deoxyadenylate <=> dZMP + Fumarate (R12851, EC 4.3.2.2). Catalysed by adenylosuccinate lyase: HG718_04220.
* dZMP => dZDP. dZMP + ATP <=> dZDP + ADP (R12852, EC 2.7.4.8). Catalysed by guanylate kinase: gmk.
* dZDP => dZTP. dZDP + ATP <=> dZTP + ADP (R12853, EC 2.7.4.6). Catalysed by nucleoside-diphosphate kinase: ndk.
* dGTP => Deoxyguanosine. dGTP + H2O <=> Deoxyguanosine + Triphosphate (R01856, EC 3.1.5.1). Catalysed by dGTPase: HG718_06470.
* GTP => GMP. GTP + H2O <=> GMP + Diphosphate (R00426, EC 3.6.1.9). Catalysed by nucleoside triphosphate diphosphatase: mazG.
* GTP => Guanosine 3'-diphosphate 5'-triphosphate. ATP + GTP <=> AMP + Guanosine 3'-diphosphate 5'-triphosphate (R00429, EC 2.7.6.5). Catalysed by GTP diphosphokinase / guanosine-3',5'-bis(diphosphate) 3'-diphosphatase: HG718_05675.
* Guanosine 3'-diphosphate 5'-triphosphate <=> Guanosine 3',5'-bis(diphosphate). Guanosine 3'-diphosphate 5'-triphosphate + H2O <=> Guanosine 3',5'-bis(diphosphate) + Orthophosphate (R03409, EC 3.6.1.11, 3.6.1.40). Catalysed by exopolyphosphatase / guanosine-5'-triphosphate,3'-diphosphate pyrophosphatase: HG718_08140, HG718_08440.
* Guanosine 3',5'-bis(diphosphate) <=> GDP. Guanosine 3',5'-bis(diphosphate) + H2O <=> GDP + Diphosphate (R00336, EC 3.1.7.2). Catalysed by GTP diphosphokinase / guanosine-3',5'-bis(diphosphate) 3'-diphosphatase: HG718_05675.
* GTP => 3',5'-Cyclic GMP. GTP <=> 3',5'-Cyclic GMP + Diphosphate (R00434, EC 4.6.1.1). Catalysed by adenylate cyclase: HG718_03715.
* IDP <=> ITP. ATP + IDP <=> ADP + ITP (R00722, EC 2.7.4.6). Catalysed by nucleoside-diphosphate kinase: ndk.
* ITP => IMP. ITP + H2O <=> IMP + Diphosphate (R00720, EC 3.6.1.66). Catalysed by XTP/dITP diphosphohydrolase: rdgB; nucleoside triphosphate diphosphatase: mazG.
* alpha-D-Ribose 1-phosphate <=> D-Ribose 5-phosphate (R01057, EC 5.4.2.2). Catalysed by phosphomannomutase / phosphoglucomutase: HG718_08735.
* XTP => Xanthosine 5'-phosphate. XTP + H2O <=> Xanthosine 5'-phosphate + Diphosphate (R02720, EC 3.6.1.66). Catalysed by XTP/dITP diphosphohydrolase: rdgB.
* dIDP <=> dITP. ATP + dIDP <=> ADP + dITP (R03530, EC 2.7.4.6). Catalysed by nucleoside-diphosphate kinase: ndk.
* dITP => 2'-Deoxyinosine 5'-phosphate. dITP + H2O <=> 2'-Deoxyinosine 5'-phosphate + Diphosphate (R03531, EC 3.6.1.66). Catalysed by XTP/dITP diphosphohydrolase: rdgB.
* 2',3'-Cyclic AMP => 3'-AMP. 2',3'-Cyclic AMP + H2O <=> 3'-AMP (R03537, EC 3.1.4.16). Catalysed by 2',3'-cyclic-nucleotide 2'-phosphodiesterase: HG718_02005.
* 3'-AMP => Adenosine. 3'-AMP + H2O <=> Adenosine + Orthophosphate (R01562, EC 3.1.3.6). Catalysed by 5'/3'-nucleotidase: surE.
* 2',3'-Cyclic GMP => Guanosine 3'-phosphate. 2',3'-Cyclic GMP + H2O <=> Guanosine 3'-phosphate (R05135, EC 3.1.4.16). Catalysed by 2',3'-cyclic-nucleotide 2'-phosphodiesterase: HG718_02005.
* Guanosine 3'-phosphate => Guanosine. Guanosine 3'-phosphate + H2O <=> Guanosine + Orthophosphate (R02148, EC 3.1.3.6). Catalysed by 5'/3'-nucleotidase: surE.
* Sulfate => Adenylyl sulfate. ATP + Sulfate <=> Diphosphate + Adenylyl sulfate (R00529, EC 2.7.7.4). Catalysed by bifunctional enzyme CysN/CysC: cysC (HG718_01310); sulfate adenylyltransferase subunit 2: HG718_01305.
* Adenylyl sulfate => 3'-Phosphoadenylyl sulfate. ATP + Adenylyl sulfate <=> ADP + 3'-Phosphoadenylyl sulfate (R00509, EC 2.7.1.25). Catalysed by bifunctional enzyme CysN/CysC: cysC.

Modules complete in this genome
* De novo purine biosynthesis, PRPP + glutamine => IMP (M00048)
* Adenine ribonucleotide biosynthesis, IMP => ADP,ATP (M00049)
* Guanine ribonucleotide biosynthesis, IMP => GDP,GTP (M00050)
* Deoxyribonucleotide biosynthesis, ADP/GDP/CDP/UDP => dATP/dGTP/dCTP/dUTP (M00053)
* PRPP biosynthesis, ribose-5P => PRPP (M00005)
